Pathway: RNA polymerase - Owenweeksia hongkongensis
KEGG pathway oho03020
Organism: Owenweeksia hongkongensis (Prokaryotes > Bacteria > Bacteroidota > Owenweeksia)
Projected from a reference pathway through KEGG orthologs, so not all of it need apply to this organism.
Class: Genetic Information Processing > Transcription

## Genes
* Oweho_1470: DNA-directed RNA polymerase, beta subunit [K03043; EC 2.7.7.6]
* Oweho_1469: DNA-directed RNA polymerase, beta' subunit, predominant form [K03046; EC 2.7.7.6]
* Oweho_3085: DNA-directed RNA polymerase, alpha subunit [K03040; EC 2.7.7.6]
